Carbohydrate metabolism > starch metabolism > degradation > hydrolysis and phosphorolysis
Trochodendron aralioides, MapMan bin assignment (PLAZA 5.0)

Identifier: 3.2.3.3
Parent bin: Carbohydrate metabolism > starch metabolism > degradation
Child terms with annotated genes: Carbohydrate metabolism > starch metabolism > degradation > hydrolysis and phosphorolysis > amylase activities (14); Carbohydrate metabolism > starch metabolism > degradation > hydrolysis and phosphorolysis > starch-debranching activities (2); Carbohydrate metabolism > starch metabolism > degradation > hydrolysis and phosphorolysis > plastidial glucanotransferase (DPE1) (1); Carbohydrate metabolism > starch metabolism > degradation > hydrolysis and phosphorolysis > plastidial alpha-glucan phosphorylase (1)

Carbohydrate metabolism > starch metabolism > degradation > hydrolysis and phosphorolysis > amylase activities (14):
TAR628G1401, TAR629G1465, TAR365G1221, TAR365G0265, TAR625G0028, TAR629G2838, TAR629G2109, TAR371G0359, TAR371G0512, TAR375G1147, TAR636G2639, TAR636G3409, TAR636G1252, TAR629G1170

Carbohydrate metabolism > starch metabolism > degradation > hydrolysis and phosphorolysis > starch-debranching activities (2):
- TAR369G0250
- TAR381G1146

Carbohydrate metabolism > starch metabolism > degradation > hydrolysis and phosphorolysis > plastidial glucanotransferase (DPE1) (1):
TAR628G0801

Carbohydrate metabolism > starch metabolism > degradation > hydrolysis and phosphorolysis > plastidial alpha-glucan phosphorylase (1):
- TAR629G3258
